Organism: Amborella trichopoda
Source: MapMan bin assignment (PLAZA 5.0)

Genes assigned to this bin (1):
- ATR0303G003

MapMan bin: Photosynthesis > photophosphorylation > chlororespiration > NADH dehydrogenase-like (NDH) complex > subcomplex A > component NdhJ
Identifier: 1.1.8.1.2.3
Parent bin: Photosynthesis > photophosphorylation > chlororespiration > NADH dehydrogenase-like (NDH) complex > subcomplex A
